A KEGG organism pathway
Organism: Candidatus Hoaglandella endobia (Prokaryotes > Bacteria > Enterobacteria > Hoaglandella)
The steps and any description are KEGG's general ones. This genome's genes are matched to them by orthology.

Reactions:
1D-myo-Inositol 3-phosphate => myo-Inositol. 1D-myo-Inositol 3-phosphate + H2O <=> myo-Inositol + Orthophosphate (R01187, EC 3.1.3.25). Catalysed by myo-inositol-1(or 4)-monophosphatase: suhB (TPER_HE00056).
Inositol 1-phosphate => myo-Inositol. Inositol 1-phosphate + H2O <=> myo-Inositol + Orthophosphate (R01185, EC 3.1.3.25). Catalysed by myo-inositol-1(or 4)-monophosphatase: suhB.
Glycerone phosphate => D-Glyceraldehyde 3-phosphate. D-Glyceraldehyde 3-phosphate <=> Glycerone phosphate (R01015, EC 5.3.1.1). Catalysed by triosephosphate isomerase (TIM): tpiA (TPER_HE00507).
myo-Inositol 4-phosphate => myo-Inositol. myo-Inositol 4-phosphate + H2O <=> myo-Inositol + Orthophosphate (R01186, EC 3.1.3.25). Catalysed by myo-inositol-1(or 4)-monophosphatase: suhB.

This pathway is Inositol phosphate metabolism - Candidatus Hoaglandella endobia.
KEGG pathway hed00562
Class: Metabolism > Carbohydrate metabolism
